Ribosome - Anoxybacter fermentans
KEGG pathway aft03010
Organism: Anoxybacter fermentans (Prokaryotes > Bacteria > Clostridia > Anoxybacter)
Projected from a reference pathway through KEGG orthologs, so not all of it need apply to this organism.
Only part of this genome's gene assignments is listed here.
Class: Genetic Information Processing > Translation

Genes:
  BBF96_15815: 50S ribosomal protein L1 [K02863]
  BBF96_16040: 50S ribosomal protein L13 [K02871]
  BBF96_15905: 50S ribosomal protein L16 [K02878]
  BBF96_07675: 50S ribosomal protein L27 [K02899]
  BBF96_05390: 50S ribosomal protein L28 [K02902]
  BBF96_15910: 50S ribosomal protein L29 [K02904]
  BBF96_04650: 50S ribosomal protein L32 [K02911]
  BBF96_15995: 30S ribosomal protein S13 [K02952]
  BBF96_07075: 30S ribosomal protein S21 [K02970]
  BBF96_15850: 30S ribosomal protein S7 [K02992]
